Fe-Mo cofactor biosynthesis in Rhizobium freirei PRF 81

Class: Cofactor biosynthesis. Proteins placed by automatic annotation (unreviewed entries).

Other members. Genes: nifE (RHSP_75365, N6TWL2), nifN (RHSP_75370, N6UT00), nifB (RHSP_75154, N6V0Z3)
